Heme A biosynthesis in Celeribacter halophilus

Class: Porphyrin-containing compound metabolism. Proteins placed by automatic annotation (unreviewed entries).

Sub-pathway: heme A from heme O
Step 1 of 1: heme a synthase (EC 1.17.99.9). Genes: ctaA (SAMN04488138_103134, A0A1I3PZR4)
  Fe(II)-heme o + 2 A + H2O = Fe(II)-heme a + 2 AH2 [RHEA:63388]
